UMP biosynthesis via salvage pathway in Butyrivibrio fibrisolvens

Class: Pyrimidine metabolism. Proteins placed by automatic annotation (unreviewed entries).

Sub-pathway: UMP from uridine
Step 1 of 1: uridine/cytidine kinase (EC 2.7.1.48). Genes: udk (CPT75_18835, A0A317G6I3)
  uridine + ATP = UMP + ADP + H(+) [RHEA:16825]
  cytidine + ATP = CMP + ADP + H(+) [RHEA:24674]

Sub-pathway: uracil from uridine (phosphorylase route)
Step 1 of 1: uridine phosphorylase (EC 2.4.2.3); pyrimidine-nucleoside phosphorylase (EC 2.4.2.2). Genes: udp (CPT75_15950, A0A317G5I3)
  uridine + phosphate = alpha-D-ribose 1-phosphate + uracil [RHEA:24388]

Sub-pathway: UMP from uracil
Step 1 of 1: uracil phosphoribosyltransferase (EC 2.4.2.9). Genes: upp (CPT75_03950, A0A317FXA4)
  UMP + diphosphate = 5-phospho-alpha-D-ribose 1-diphosphate + uracil [RHEA:13017]
